Organism: Streptomyces puniciscabiei. Proteins placed by automatic annotation (unreviewed entries).

Sub-pathway: L-histidine from 5-phospho-alpha-D-ribose 1-diphosphate
Step 1 of 9: ATP phosphoribosyltransferase (EC 2.4.2.17). Genes: hisG (FB563_5561, A0A542UN83)
  1-(5-phospho-beta-D-ribosyl)-ATP + diphosphate = 5-phospho-alpha-D-ribose 1-diphosphate + ATP [RHEA:18473]
Step 2 of 9: phosphoribosyl-ATP diphosphatase (EC 3.6.1.31). Genes: hisE (FB563_5560, A0A542UMY9)
  1-(5-phospho-beta-D-ribosyl)-ATP + H2O = 1-(5-phospho-beta-D-ribosyl)-5'-AMP + diphosphate + H(+) [RHEA:22828]
Step 3 of 9: phosphoribosyl-AMP cyclohydrolase (EC 3.5.4.19); phosphoribosyl-ATP diphosphatase (EC 3.6.1.31). Genes: hisI (FB563_4841, A0A542UL12)
  1-(5-phospho-beta-D-ribosyl)-5'-AMP + H2O = 1-(5-phospho-beta-D-ribosyl)-5-[(5-phospho-beta-D-ribosylamino)methylideneamino]imidazole-4-carboxamide [RHEA:20049]
  1-(5-phospho-beta-D-ribosyl)-ATP + H2O = 1-(5-phospho-beta-D-ribosyl)-5'-AMP + diphosphate + H(+) [RHEA:22828]
Step 4 of 9: 1-(5-phosphoribosyl)-5-[(5-phosphoribosylamino)methylideneamino]imidazole-4-carboxamide isomerase (EC 5.3.1.16); phosphoribosylanthranilate isomerase (EC 5.3.1.24). Genes: priA (FB563_4835, A0A542ULA7)
  1-(5-phospho-beta-D-ribosyl)-5-[(5-phospho-beta-D-ribosylamino)methylideneamino]imidazole-4-carboxamide = 5-[(5-phospho-1-deoxy-D-ribulos-1-ylimino)methylamino]-1-(5-phospho-beta-D-ribosyl)imidazole-4-carboxamide [RHEA:15469]
  N-(5-phospho-beta-D-ribosyl)anthranilate = 1-(2-carboxyphenylamino)-1-deoxy-D-ribulose 5-phosphate [RHEA:21540]
Step 5 of 9: imidazole glycerol-phosphate synthase (EC 4.3.2.10). Genes: hisF (FB563_4837, A0A542UKY2)
  5-[(5-phospho-1-deoxy-D-ribulos-1-ylimino)methylamino]-1-(5-phospho-beta-D-ribosyl)imidazole-4-carboxamide + L-glutamine = D-erythro-1-(imidazol-4-yl)glycerol 3-phosphate + 5-amino-1-(5-phospho-beta-D-ribosyl)imidazole-4-carboxamide + L-glutamate + H(+) [RHEA:24793]
Step 5 of 9: imidazole glycerol-phosphate synthase (EC 4.3.2.10); glutaminase (EC 3.5.1.2). Genes: hisH (FB563_4834, A0A542UL19)
  5-[(5-phospho-1-deoxy-D-ribulos-1-ylimino)methylamino]-1-(5-phospho-beta-D-ribosyl)imidazole-4-carboxamide + L-glutamine = D-erythro-1-(imidazol-4-yl)glycerol 3-phosphate + 5-amino-1-(5-phospho-beta-D-ribosyl)imidazole-4-carboxamide + L-glutamate + H(+) [RHEA:24793]
  L-glutamine + H2O = L-glutamate + NH4(+) [RHEA:15889]
Step 6 of 9: imidazoleglycerol-phosphate dehydratase (EC 4.2.1.19). Genes: hisB (FB563_4832, A0A542UKX7)
  D-erythro-1-(imidazol-4-yl)glycerol 3-phosphate = 3-(imidazol-4-yl)-2-oxopropyl phosphate + H2O [RHEA:11040]
Step 7 of 9: histidinol-phosphate transaminase (EC 2.6.1.9). Genes: hisC (FB563_4831, A0A542UL07)
  L-histidinol phosphate + 2-oxoglutarate = 3-(imidazol-4-yl)-2-oxopropyl phosphate + L-glutamate [RHEA:23744]
Step 8 of 9: histidinol-phosphatase (EC 3.1.3.15). Genes: FB563_1606 (A0A542UC45)
  L-histidinol phosphate + H2O = L-histidinol + phosphate [RHEA:14465]
Step 9 of 9: histidinol dehydrogenase (EC 1.1.1.23). Genes: hisD (FB563_4830, A0A542UKX4)
  L-histidinol + 2 NAD(+) + H2O = L-histidine + 2 NADH + 3 H(+) [RHEA:20641]

Pathway: L-histidine biosynthesis (amino-acid biosynthesis) in Streptomyces puniciscabiei.
